MapMan bin: Cell division > cell cycle organisation > cell cycle control > regulatory helicase (RTEL)
Species: Oryza sativa Japonica Group
Database: MapMan bin assignment (MapMan store resource 541)
Identifier: 13.2.1.7
Parent bin: Cell division > cell cycle organisation > cell cycle control

Genes assigned to this bin (1):
- LOC4326378 (regulator of telomere elongation helicase 1 homolog)
